2-deoxy-D-ribose 1-phosphate degradation in Arachidicoccus ginsenosidivorans

Class: Carbohydrate degradation. Proteins placed by automatic annotation (unreviewed entries).

Sub-pathway: D-glyceraldehyde 3-phosphate and acetaldehyde from 2-deoxy-alpha-D-ribose 1-phosphate
Step 2 of 2: deoxyribose-phosphate aldolase (EC 4.1.2.4). Genes: deoC (FSB73_17340, A0A5B8VNJ7)
  2-deoxy-D-ribose 5-phosphate = D-glyceraldehyde 3-phosphate + acetaldehyde [RHEA:12821]
